Aminoacyl-tRNA synthetases in Permianibacter aggregans HW001

Genome GCF_009756665.1 (Gammaproteobacteria); 21 of 26 orthologous groups present.

- AlaS, Alanyl-tRNA synthetase (COG0013; EC 6.1.1.7): E2H98_RS17815 (WP_133587365.1, 865 aa)
  tRNA(Ala) + L-alanine + ATP = L-alanyl-tRNA(Ala) + AMP + diphosphate
- AsnS, Aspartyl/asparaginyl-tRNA synthetase (COG0017; EC 6.1.1.22): E2H98_RS17885 (WP_133587066.1, 465 aa)
  tRNA(Asn) + L-asparagine + ATP = L-asparaginyl-tRNA(Asn) + AMP + diphosphate + H(+)
- ArgS, Arginyl-tRNA synthetase (COG0018; EC 6.1.1.19): E2H98_RS12085 (WP_133589163.1, 586 aa)
  tRNA(Arg) + L-arginine + ATP = L-arginyl-tRNA(Arg) + AMP + diphosphate
- AspS, Aspartyl-tRNA synthetase (COG0173; EC 6.1.1.12): E2H98_RS15385 (WP_133593593.1, 586 aa)
  tRNA(Asp) + L-aspartate + ATP = L-aspartyl-tRNA(Asp) + AMP + diphosphate
- CysS, Cysteinyl-tRNA synthetase (COG0215; EC 6.1.1.16): E2H98_RS04505 (WP_133591534.1, 457 aa)
  tRNA(Cys) + L-cysteine + ATP = L-cysteinyl-tRNA(Cys) + AMP + diphosphate
- GatA, Asp-tRNAAsn/Glu-tRNAGln amidotransferase A subunit or related amidase (COG0154; EC 6.3.5.7): E2H98_RS18325 (WP_198325174.1, 538 aa)
  L-glutamyl-tRNA(Gln) + L-glutamine + ATP + H2O = L-glutaminyl-tRNA(Gln) + L-glutamate + ADP + phosphate + H(+)
- GlyS, Glycyl-tRNA synthetase beta subunit (COG0751; EC 6.1.1.14): E2H98_RS07645 (WP_133588289.1, 692 aa)
  tRNA(Gly) + glycine + ATP = glycyl-tRNA(Gly) + AMP + diphosphate
- GlyQ, Glycyl-tRNA synthetase alpha subunit (COG0752; EC 6.1.1.14): E2H98_RS07640 (WP_232475475.1, 308 aa)
  tRNA(Gly) + glycine + ATP = glycyl-tRNA(Gly) + AMP + diphosphate
- HisS, Histidyl-tRNA synthetase (COG0124; EC 6.1.1.21): E2H98_RS16110 (WP_133590690.1, 424 aa)
  tRNA(His) + L-histidine + ATP = L-histidyl-tRNA(His) + AMP + diphosphate + H(+)
- IleS, Isoleucyl-tRNA synthetase (COG0060; EC 6.1.1.5): E2H98_RS02440 (WP_133587457.1, 939 aa)
  tRNA(Ile) + L-isoleucine + ATP = L-isoleucyl-tRNA(Ile) + AMP + diphosphate
- LeuS, Leucyl-tRNA synthetase (COG0495; EC 6.1.1.4): E2H98_RS06400 (WP_133593878.1, 862 aa)
  tRNA(Leu) + L-leucine + ATP = L-leucyl-tRNA(Leu) + AMP + diphosphate
- LysU, Lysyl-tRNA synthetase (class II) (COG1190; EC 6.1.1.6): E2H98_RS17030 (WP_133586905.1, 500 aa)
  tRNA(Lys) + L-lysine + ATP = L-lysyl-tRNA(Lys) + AMP + diphosphate
- MetG, Methionyl-tRNA synthetase (COG0143; EC 6.1.1.10): E2H98_RS03465 (WP_133587841.1, 678 aa)
  tRNA(Met) + L-methionine + ATP = L-methionyl-tRNA(Met) + AMP + diphosphate
- PheS, Phenylalanyl-tRNA synthetase alpha subunit (COG0016; EC 6.1.1.20): E2H98_RS03415 (WP_133587820.1, 337 aa)
  tRNA(Phe) + L-phenylalanine + ATP = L-phenylalanyl-tRNA(Phe) + AMP + diphosphate + H(+)
- PheT, Phenylalanyl-tRNA synthetase beta subunit (COG0072; EC 6.1.1.20): E2H98_RS03410 (WP_133587818.1, 790 aa)
  tRNA(Phe) + L-phenylalanine + ATP = L-phenylalanyl-tRNA(Phe) + AMP + diphosphate + H(+)
- ProS, Prolyl-tRNA synthetase (COG0442; EC 6.1.1.15): E2H98_RS03215 (WP_133587747.1, 573 aa)
  tRNA(Pro) + L-proline + ATP = L-prolyl-tRNA(Pro) + AMP + diphosphate
- SerS, Seryl-tRNA synthetase (COG0172; EC 6.1.1.11): E2H98_RS01135 (WP_133589826.1, 428 aa)
  (1) tRNA(Ser) + L-serine + ATP = L-seryl-tRNA(Ser) + AMP + diphosphate + H(+). (2) tRNA(Sec) + L-serine + ATP = L-seryl-tRNA(Sec) + AMP + diphosphate + H(+)
- TrpS, Tryptophanyl-tRNA synthetase (COG0180; EC 6.1.1.2): E2H98_RS03645 (WP_232475525.1, 391 aa)
  tRNA(Trp) + L-tryptophan + ATP = L-tryptophyl-tRNA(Trp) + AMP + diphosphate + H(+)
- TyrS, Tyrosyl-tRNA synthetase (COG0162; EC 6.1.1.1): E2H98_RS05870 (WP_133592063.1, 399 aa)
  tRNA(Tyr) + L-tyrosine + ATP = L-tyrosyl-tRNA(Tyr) + AMP + diphosphate + H(+)
- ThrS, Threonyl-tRNA synthetase (COG0441; EC 6.1.1.3): E2H98_RS03435 (WP_133587828.1, 641 aa)
  tRNA(Thr) + L-threonine + ATP = L-threonyl-tRNA(Thr) + AMP + diphosphate + H(+)
- ValS, Valyl-tRNA synthetase (COG0525; EC 6.1.1.9): E2H98_RS17630 (WP_133587019.1, 940 aa)
  tRNA(Val) + L-valine + ATP = L-valyl-tRNA(Val) + AMP + diphosphate
Not found in this genome: GatB (COG0064), GatC (COG0721), GRS1 (COG0423), LysS (COG1384), SepRS (COG2024)
